Non-phosphorylated Entner-Doudoroff pathway in Acidobacterium capsulatum ATCC 51196

Genome GCF_000022565.1 (Acidobacteriota); 10 of 11 orthologous groups present.

- Gdh, Glucose 1-dehydrogenase (COG1063; EC 1.1.1.47): ACP_RS03900 (WP_015895983.1, 357 aa), ACP_RS03905 (WP_015895984.1, 373 aa), ACP_RS13315 (WP_015897855.1, 343 aa), ACP_RS15675 (WP_015898314.1, 343 aa)
  (1) D-glucose + NADP(+) = D-glucono-1,5-lactone + NADPH + H(+). (2) D-glucose + NAD(+) = D-glucono-1,5-lactone + NADH + H(+)
- Gld, Glucose 1-dehydrogenase (COG2303; EC 1.1.5.9): ACP_RS03325 (WP_015895867.1, 524 aa), ACP_RS14685 (WP_148215314.1, 557 aa)
  a quinone + D-glucose = D-glucono-1,5-lactone + a quinol
- Gnl, Gluconolactonase (COG3386; EC 3.1.1.17): ACP_RS00975 (WP_012680598.1, 344 aa), ACP_RS08430 (WP_238525513.1, 989 aa), ACP_RS16290 (WP_015898437.1, 346 aa), ACP_RS17105 (WP_083770486.1, 1482 aa)
  D-glucono-1,5-lactone + H2O = D-gluconate + H(+)
- GntK, Gluconate kinase (COG3265; EC 2.7.1.12): ACP_RS01530 (WP_012680711.1, 164 aa)
  D-gluconate + ATP = 6-phospho-D-gluconate + ADP + H(+)
- GntF, Gluconate kinase (COG1070; EC 2.7.1.12): ACP_RS02705 (WP_015895746.1, 475 aa), ACP_RS13210 (WP_015897834.1, 494 aa)
  D-gluconate + ATP = 6-phospho-D-gluconate + ADP + H(+)
- Gad, Gluconate dehydratase (COG4948; EC 4.2.1.39): ACP_RS00860 (WP_012680576.1, 373 aa), ACP_RS05375 (WP_015896283.1, 402 aa), ACP_RS14670 (WP_148215175.1, 363 aa)
  D-gluconate = 2-dehydro-3-deoxy-D-gluconate + H2O
- CutA, Glyceraldehyde dehydrogenase large chain (COG1529; EC 1.2.99.8): ACP_RS11050 (WP_015897411.1, 757 aa)
  D-glyceraldehyde + A + H2O = (R)-glycerate + AH2 + H(+)
- CutB, Glyceraldehyde dehydrogenase medium chain (COG1319; EC 1.2.99.8): ACP_RS11045 (WP_015897410.1, 323 aa)
  D-glyceraldehyde + A + H2O = (R)-glycerate + AH2 + H(+)
- CutC, Glyceraldehyde dehydrogenase small chain (COG2080; EC 1.2.99.8): ACP_RS11040 (WP_015897409.1, 236 aa)
  D-glyceraldehyde + A + H2O = (R)-glycerate + AH2 + H(+)
- GckA, Glycerate 2-kinase (COG2379; EC 2.7.1.165): ACP_RS01310 (WP_041839167.1, 462 aa)
  (R)-glycerate + ATP = (2R)-2-phosphoglycerate + ADP + H(+)
Not found in this genome: GarK (COG1929)
